Organism: Flammeovirga aprica JL-4. Proteins placed by automatic annotation (unreviewed entries).

Sub-pathway: D-ribose 5-phosphate from beta-D-ribopyranose
Step 2 of 2: ribokinase (EC 2.7.1.15). Genes: rbsK (HHU12_21915, A0A7X9XBH9)
  D-ribose + ATP = D-ribose 5-phosphate + ADP + H(+) [RHEA:13697]

Pathway: D-ribose degradation (carbohydrate metabolism) in Flammeovirga aprica JL-4.
